PEQU_04547 targets (part 2 of 2)
Phalaenopsis equestris, PlantRegMap

Genes with the motif in their promoter, continued:
PEQU_09517, PEQU_40423, PEQU_33233, PEQU_13935, PEQU_41511, PEQU_07914, PEQU_02815, PEQU_02259, PEQU_10302, PEQU_11805, PEQU_36678, PEQU_09695, PEQU_18555, PEQU_38273, PEQU_04042, PEQU_21086, PEQU_00656, PEQU_13034, PEQU_12464, PEQU_39995, PEQU_18535, PEQU_12601, PEQU_13315, PEQU_12009, PEQU_31329,
PEQU_07802, PEQU_10403, PEQU_39905, PEQU_31165, PEQU_18894, PEQU_21482, PEQU_16054, PEQU_20483, PEQU_30075, PEQU_08587, PEQU_24362, PEQU_28793, PEQU_25165, PEQU_40710, PEQU_22059, PEQU_25854, PEQU_36601, PEQU_13841, PEQU_03106, PEQU_01211, PEQU_09928, PEQU_31870, PEQU_14918, PEQU_04713, PEQU_14443,
PEQU_06141, PEQU_13681, PEQU_14503, PEQU_09544, PEQU_21336, PEQU_07498, PEQU_11863, PEQU_26114, PEQU_21903, PEQU_41786, PEQU_04397, PEQU_18040, PEQU_11651, PEQU_08863, PEQU_21255, PEQU_17718, PEQU_20268, PEQU_10716, PEQU_06744, PEQU_12111, PEQU_11230, PEQU_05085, PEQU_41248, PEQU_21572, PEQU_10725,
PEQU_13823, PEQU_38076, PEQU_14861, PEQU_19587, PEQU_38441, PEQU_00103, PEQU_37885, PEQU_14103, PEQU_08172, PEQU_06072, PEQU_17444, PEQU_14812, PEQU_24147, PEQU_32227, PEQU_38729, PEQU_14337, PEQU_38943, PEQU_42212, PEQU_19853, PEQU_40377, PEQU_00556, PEQU_39211, PEQU_20102, PEQU_12634, PEQU_11550,
PEQU_03526, PEQU_17481, PEQU_12485, PEQU_37268, PEQU_27347, PEQU_39374, PEQU_10630, PEQU_31564, PEQU_36388, PEQU_12459, PEQU_10175, PEQU_26423, PEQU_11113, PEQU_05161, PEQU_16024, PEQU_03793, PEQU_39136, PEQU_36561, PEQU_21934, PEQU_24682, PEQU_30204, PEQU_32584, PEQU_14433, PEQU_21236, PEQU_18884,
PEQU_23710, PEQU_30043, PEQU_13902, PEQU_04071, PEQU_05447, PEQU_00941, PEQU_11967, PEQU_13545, PEQU_01737, PEQU_22349, PEQU_00012, PEQU_21655, PEQU_31359, PEQU_17029, PEQU_13345, PEQU_41396, PEQU_05835, PEQU_17983, PEQU_01993, PEQU_00822, PEQU_03612, PEQU_39843, PEQU_10383, PEQU_16234, PEQU_04805,
PEQU_32673, PEQU_40344, PEQU_33083, PEQU_24199, PEQU_13796, PEQU_34974, PEQU_34443, PEQU_05768, PEQU_12037, PEQU_32334, PEQU_13288, PEQU_08936, PEQU_05188, PEQU_14609, PEQU_27761, PEQU_29436, PEQU_16973, PEQU_26772, PEQU_40195, PEQU_02540, PEQU_39483, PEQU_24796, PEQU_13087, PEQU_07295, PEQU_17514,
PEQU_20883, PEQU_06018, PEQU_31246, PEQU_33270, PEQU_17402, PEQU_20038, PEQU_35075, PEQU_22838, PEQU_36456, PEQU_07013, PEQU_09220, PEQU_04690, PEQU_04678, PEQU_18962, PEQU_09045, PEQU_12381, PEQU_13735, PEQU_03427, PEQU_08185, PEQU_15114, PEQU_08686, PEQU_13365, PEQU_06260, PEQU_09797, PEQU_27579,
PEQU_42068, PEQU_28707, PEQU_10162, PEQU_17758, PEQU_07716, PEQU_16752, PEQU_00540, PEQU_16190, PEQU_38538, PEQU_12402, PEQU_04333, PEQU_07411, PEQU_39180, PEQU_07171, PEQU_25927, PEQU_35051, PEQU_12704, PEQU_07800, PEQU_01507, PEQU_41771, PEQU_07165, PEQU_36897, PEQU_11893, PEQU_08148, PEQU_09589,
PEQU_16974, PEQU_01393, PEQU_12092, PEQU_01582, PEQU_19350, PEQU_07968, PEQU_01656, PEQU_16248, PEQU_34637, PEQU_25428, PEQU_38758, PEQU_22707, PEQU_11477, PEQU_26425, PEQU_15146, PEQU_39512, PEQU_42238, PEQU_27730, PEQU_35838, PEQU_20036, PEQU_05857, PEQU_17336, PEQU_11546, PEQU_09701, PEQU_29014,
PEQU_14107, PEQU_11786, PEQU_04467, PEQU_39931, PEQU_02123, PEQU_34182, PEQU_02105, PEQU_19777, PEQU_16399, PEQU_27974, PEQU_14347, PEQU_18640, PEQU_29025, PEQU_11095, PEQU_04145, PEQU_12338, PEQU_38873, PEQU_32302, PEQU_33000, PEQU_13922, PEQU_31628, PEQU_17153, PEQU_19800, PEQU_22424, PEQU_03790,
PEQU_23953, PEQU_06666, PEQU_21185, PEQU_33017, PEQU_42198, PEQU_15340, PEQU_00467, PEQU_06246, PEQU_19352, PEQU_05022, PEQU_10886, PEQU_07695, PEQU_27976, PEQU_12139, PEQU_07717, PEQU_01842, PEQU_04619, PEQU_07581, PEQU_11551, PEQU_15875, PEQU_19653, PEQU_07490, PEQU_31542, PEQU_24145, PEQU_20958,
PEQU_01553, PEQU_10031, PEQU_28070, PEQU_10539, PEQU_36808, PEQU_31987, PEQU_23427, PEQU_04871, PEQU_19303, PEQU_15156, PEQU_16506, PEQU_05062, PEQU_34118, PEQU_15863, PEQU_40893, PEQU_08383, PEQU_10179, PEQU_17576, PEQU_04693, PEQU_19784, PEQU_40804, PEQU_12774, PEQU_35521, PEQU_03441, PEQU_17496,
PEQU_01708, PEQU_31285, PEQU_05432, PEQU_03020, PEQU_08121, PEQU_12007, PEQU_27422, PEQU_28668, PEQU_32719, PEQU_02519, PEQU_26899, PEQU_06498, PEQU_10180, PEQU_23296, PEQU_13688, PEQU_08239, PEQU_14650, PEQU_22916, PEQU_07440, PEQU_00507, PEQU_06625, PEQU_22702, PEQU_02282, PEQU_32694, PEQU_16211,
PEQU_13881, PEQU_21535, PEQU_10120, PEQU_14327, PEQU_40855, PEQU_20061, PEQU_09729, PEQU_40931, PEQU_36070, PEQU_09290, PEQU_09154, PEQU_10466, PEQU_06290, PEQU_31137, PEQU_28034, PEQU_27843, PEQU_31976, PEQU_36742, PEQU_21383, PEQU_38694, PEQU_16228, PEQU_07332, PEQU_11669, PEQU_21885, PEQU_23277,
PEQU_22356, PEQU_18928, PEQU_04611, PEQU_00552, PEQU_19755, PEQU_25450, PEQU_14853, PEQU_38144, PEQU_02690, PEQU_15838, PEQU_27280, PEQU_06735, PEQU_11767, PEQU_04547, PEQU_07655, PEQU_17351, PEQU_24269, PEQU_07393, PEQU_40293, PEQU_14412, PEQU_06342, PEQU_35087, PEQU_09566, PEQU_09021, PEQU_35676,
PEQU_14839, PEQU_13454, PEQU_20180, PEQU_10394, PEQU_07742, PEQU_17385, PEQU_36735, PEQU_09629, PEQU_11892, PEQU_27196, PEQU_27687, PEQU_16990, PEQU_12705, PEQU_37175, PEQU_39192, PEQU_38619, PEQU_02998, PEQU_05973, PEQU_37027, PEQU_36344, PEQU_31864, PEQU_20342, PEQU_14336, PEQU_08749, PEQU_06554,
PEQU_41575, PEQU_04886, PEQU_14618, PEQU_37829, PEQU_37142, PEQU_06086, PEQU_42265, PEQU_27468, PEQU_07805, PEQU_09875, PEQU_34173, PEQU_37070, PEQU_15420, PEQU_16694, PEQU_35341, PEQU_42024, PEQU_35735, PEQU_20833, PEQU_36851, PEQU_08147, PEQU_27148, PEQU_12995, PEQU_32397, PEQU_03318, PEQU_18744,
PEQU_02771, PEQU_25914, PEQU_15377, PEQU_19291, PEQU_17690, PEQU_37179, PEQU_35820, PEQU_39892, PEQU_08061, PEQU_13645, PEQU_13189, PEQU_13838, PEQU_19891, PEQU_38466, PEQU_03604, PEQU_05351, PEQU_05425, PEQU_08417, PEQU_13980, PEQU_19713, PEQU_20538, PEQU_23413, PEQU_35931, PEQU_39912, PEQU_35043,
PEQU_19557, PEQU_03259, PEQU_07768, PEQU_38786, PEQU_00883, PEQU_24587, PEQU_06881, PEQU_25924, PEQU_40619, PEQU_41829, PEQU_37887, PEQU_33953, PEQU_14960, PEQU_05446, PEQU_40336, PEQU_27980, PEQU_24057, PEQU_33316, PEQU_14601, PEQU_40981, PEQU_03595, PEQU_04989, PEQU_30031, PEQU_27917, PEQU_02345,
PEQU_38918, PEQU_12650, PEQU_07371, PEQU_17535, PEQU_03550, PEQU_37238, PEQU_38216, PEQU_14386, PEQU_15829, PEQU_12640, PEQU_08534, PEQU_16368, PEQU_36312, PEQU_38486, PEQU_40831, PEQU_04576, PEQU_15912, PEQU_21465, PEQU_14738, PEQU_26000, PEQU_17766, PEQU_07995, PEQU_12311, PEQU_02994, PEQU_18105,
PEQU_34177, PEQU_13947, PEQU_36834, PEQU_30894, PEQU_06885, PEQU_28414, PEQU_40371, PEQU_38033, PEQU_40280, PEQU_41427, PEQU_03982, PEQU_05661, PEQU_13421, PEQU_27260, PEQU_07108, PEQU_19962, PEQU_23789, PEQU_17656, PEQU_21393, PEQU_20924, PEQU_11247, PEQU_00118, PEQU_15062, PEQU_24829, PEQU_34303,
PEQU_33674, PEQU_36309, PEQU_30305, PEQU_36161, PEQU_34583, PEQU_26142, PEQU_07586, PEQU_03297, PEQU_12090, PEQU_05666, PEQU_01652, PEQU_03593, PEQU_17200, PEQU_02224, PEQU_30920, PEQU_10855, PEQU_03766, PEQU_38767, PEQU_26096, PEQU_37359, PEQU_15123, PEQU_18418, PEQU_21815, PEQU_31248, PEQU_03853,
PEQU_29347, PEQU_10428, PEQU_06300, PEQU_25577, PEQU_34471, PEQU_14669, PEQU_09925, PEQU_39818, PEQU_18513, PEQU_06454, PEQU_38254, PEQU_24148, PEQU_40744, PEQU_26123, PEQU_28816, PEQU_15282, PEQU_01941, PEQU_01055, PEQU_25667, PEQU_09632, PEQU_37408, PEQU_26180, PEQU_00729, PEQU_26984, PEQU_19161,
PEQU_41454, PEQU_13704, PEQU_10153, PEQU_20159, PEQU_16412, PEQU_09071, PEQU_26069, PEQU_11984, PEQU_14077, PEQU_00063, PEQU_31978, PEQU_18568, PEQU_00030, PEQU_00218, PEQU_07943, PEQU_29530, PEQU_10436, PEQU_17803, PEQU_21035, PEQU_25346, PEQU_05795, PEQU_21685, PEQU_11167, PEQU_15894, PEQU_19163,
PEQU_40274, PEQU_36287, PEQU_07713, PEQU_26262, PEQU_01959, PEQU_15937, PEQU_28089, PEQU_17409, PEQU_28271, PEQU_01235, PEQU_16094, PEQU_00846, PEQU_28835, PEQU_04657, PEQU_05520, PEQU_31164, PEQU_20295, PEQU_18123, PEQU_11847, PEQU_13579, PEQU_04584, PEQU_11168, PEQU_40793, PEQU_10260, PEQU_34718,
PEQU_06847, PEQU_16443, PEQU_15247, PEQU_07757, PEQU_04491, PEQU_09897, PEQU_19520, PEQU_07116, PEQU_22467, PEQU_06709, PEQU_08541, PEQU_14388, PEQU_01335, PEQU_17589, PEQU_16288, PEQU_05969, PEQU_18389, PEQU_23015, PEQU_01528, PEQU_16347, PEQU_21160, PEQU_18280, PEQU_08678, PEQU_14264, PEQU_25664,
PEQU_33271, PEQU_00919, PEQU_16434, PEQU_07894, PEQU_37729, PEQU_18059, PEQU_15722, PEQU_03713, PEQU_11293, PEQU_09069, PEQU_04374, PEQU_02619, PEQU_07293, PEQU_33733, PEQU_23326, PEQU_10907, PEQU_15092, PEQU_39241, PEQU_09562, PEQU_23945, PEQU_36912, PEQU_41830, PEQU_28037, PEQU_02663, PEQU_31477,
PEQU_37297, PEQU_14480, PEQU_00298, PEQU_25280, PEQU_09993, PEQU_09669, PEQU_31673, PEQU_40168, PEQU_40811, PEQU_34938, PEQU_31398, PEQU_15705, PEQU_09050, PEQU_15824, PEQU_10770, PEQU_10531, PEQU_39398, PEQU_13882, PEQU_06741, PEQU_12674, PEQU_11530, PEQU_31690, PEQU_20926, PEQU_07346, PEQU_22554,
PEQU_13239, PEQU_14876, PEQU_11648, PEQU_13010, PEQU_26264, PEQU_13549, PEQU_36352, PEQU_00836, PEQU_00875, PEQU_29427, PEQU_20866, PEQU_09606, PEQU_18380, PEQU_38104, PEQU_19060, PEQU_06531, PEQU_39358, PEQU_37410, PEQU_21464, PEQU_03346, PEQU_20131, PEQU_02787, PEQU_15738, PEQU_11344, PEQU_18501,
PEQU_27887, PEQU_15518, PEQU_02208, PEQU_02459, PEQU_10414, PEQU_11038, PEQU_14974, PEQU_15954, PEQU_11819, PEQU_23484, PEQU_39137, PEQU_04796, PEQU_03882, PEQU_15000, PEQU_01626, PEQU_10237, PEQU_04141, PEQU_12300, PEQU_39264, PEQU_26261, PEQU_34108, PEQU_36630, PEQU_41616, PEQU_39004, PEQU_32687,
PEQU_15339, PEQU_27458, PEQU_14134, PEQU_19052, PEQU_18831, PEQU_42078, PEQU_22984, PEQU_38663, PEQU_04652, PEQU_30066, PEQU_11549, PEQU_21198, PEQU_17328, PEQU_01097, PEQU_26386, PEQU_31589, PEQU_06223, PEQU_25685, PEQU_30027, PEQU_14734, PEQU_18599, PEQU_13028, PEQU_37593, PEQU_04231, PEQU_41375,
PEQU_13988, PEQU_17311, PEQU_31823, PEQU_14884, PEQU_15124, PEQU_06386, PEQU_17499, PEQU_32393, PEQU_19738, PEQU_00167, PEQU_30469, PEQU_13432, PEQU_00289, PEQU_31638, PEQU_01250, PEQU_05180, PEQU_30104, PEQU_41524, PEQU_39102, PEQU_18706, PEQU_08420, PEQU_11457, PEQU_19592, PEQU_21092, PEQU_17531,
PEQU_03008, PEQU_09353, PEQU_01586, PEQU_28896, PEQU_41128, PEQU_04597, PEQU_27939, PEQU_08503, PEQU_32896, PEQU_05551, PEQU_00605, PEQU_06478, PEQU_15289, PEQU_12057, PEQU_01270, PEQU_16358, PEQU_33588, PEQU_30596, PEQU_01559, PEQU_13237, PEQU_39769, PEQU_41995, PEQU_03121, PEQU_05486, PEQU_12656,
PEQU_24387, PEQU_11440, PEQU_15440, PEQU_38976, PEQU_10251, PEQU_08848, PEQU_05499, PEQU_41001, PEQU_17239, PEQU_29742, PEQU_08311, PEQU_19403, PEQU_30418, PEQU_36786, PEQU_40625, PEQU_14647, PEQU_18730, PEQU_27190, PEQU_00244, PEQU_17364, PEQU_00500, PEQU_00444, PEQU_30146, PEQU_10790, PEQU_23075,
PEQU_19725, PEQU_03623, PEQU_17387, PEQU_04645, PEQU_24348, PEQU_26200, PEQU_16853, PEQU_12996, PEQU_15597, PEQU_10538, PEQU_21364, PEQU_19511, PEQU_21547, PEQU_03230, PEQU_21846, PEQU_14488, PEQU_04261, PEQU_04782, PEQU_24264, PEQU_12387, PEQU_07976, PEQU_10288, PEQU_06272, PEQU_00002, PEQU_25689,
PEQU_17593, PEQU_38985, PEQU_08654, PEQU_24354, PEQU_32279, PEQU_27206, PEQU_18947, PEQU_04591, PEQU_07734, PEQU_20472, PEQU_40695, PEQU_03648, PEQU_04396, PEQU_14285, PEQU_06447, PEQU_32173, PEQU_40894, PEQU_40442, PEQU_26631, PEQU_10062, PEQU_05517, PEQU_08184, PEQU_33098, PEQU_15378, PEQU_21645,
PEQU_05178, PEQU_03221, PEQU_18331, PEQU_07791, PEQU_02260, PEQU_25430, PEQU_18964, PEQU_02900, PEQU_16611, PEQU_07939, PEQU_34851, PEQU_14254, PEQU_18278, PEQU_09933, PEQU_02207, PEQU_01298, PEQU_23184, PEQU_35542, PEQU_28345, PEQU_39534, PEQU_28654, PEQU_18751, PEQU_03490, PEQU_16055, PEQU_40833,
PEQU_28363, PEQU_04917, PEQU_35484, PEQU_19630, PEQU_26199, PEQU_02909, PEQU_29093, PEQU_41762, PEQU_09896, PEQU_39727, PEQU_15491, PEQU_40736, PEQU_35162, PEQU_26834, PEQU_16247, PEQU_08453, PEQU_28412, PEQU_08613, PEQU_26150, PEQU_08183, PEQU_07711, PEQU_20517, PEQU_37889, PEQU_17489, PEQU_41220,
PEQU_38047, PEQU_33262, PEQU_41190, PEQU_08538, PEQU_01338, PEQU_21406, PEQU_22741, PEQU_25114, PEQU_33862, PEQU_17776, PEQU_22823, PEQU_09505, PEQU_31629, PEQU_23890, PEQU_27509, PEQU_31999, PEQU_16261, PEQU_13860, PEQU_21207, PEQU_14956, PEQU_13675, PEQU_14754, PEQU_37446, PEQU_30995, PEQU_27608,
PEQU_06327, PEQU_06429, PEQU_25765, PEQU_10401, PEQU_17565, PEQU_23824, PEQU_32946, PEQU_17517, PEQU_34342, PEQU_12235, PEQU_18782, PEQU_08662, PEQU_13706, PEQU_21389, PEQU_03171, PEQU_17365, PEQU_12223, PEQU_14991, PEQU_16628, PEQU_39236, PEQU_33556, PEQU_10092, PEQU_14854, PEQU_14739, PEQU_02887,
PEQU_17115, PEQU_28061, PEQU_15774, PEQU_27346, PEQU_08013, PEQU_14427, PEQU_15551, PEQU_11415, PEQU_22820, PEQU_18973, PEQU_05660, PEQU_09643, PEQU_21149, PEQU_07923, PEQU_23403, PEQU_41339, PEQU_22690, PEQU_31882, PEQU_04322, PEQU_28841, PEQU_36893, PEQU_18128, PEQU_16087, PEQU_27904, PEQU_04194,
PEQU_15248, PEQU_21427, PEQU_15675, PEQU_04484, PEQU_16793, PEQU_34485, PEQU_12040, PEQU_19797, PEQU_34075, PEQU_22688, PEQU_30680, PEQU_10530, PEQU_31988, PEQU_28166, PEQU_07203, PEQU_18017, PEQU_08593, PEQU_06313, PEQU_00023, PEQU_26465, PEQU_04573, PEQU_39568, PEQU_31792, PEQU_06798, PEQU_24104,
PEQU_40658, PEQU_21863, PEQU_18924, PEQU_33377, PEQU_11254, PEQU_32095, PEQU_05012, PEQU_06073, PEQU_23649, PEQU_37845, PEQU_00544, PEQU_01297, PEQU_15060, PEQU_34327, PEQU_10070, PEQU_14372, PEQU_14887, PEQU_33400, PEQU_07782, PEQU_25315, PEQU_12527, PEQU_26059, PEQU_01441, PEQU_31302, PEQU_04404,
PEQU_11036, PEQU_12145, PEQU_11108, PEQU_24261, PEQU_21269, PEQU_27349, PEQU_37115, PEQU_10177, PEQU_40018, PEQU_03242, PEQU_09765, PEQU_22861, PEQU_34060, PEQU_31701, PEQU_05355, PEQU_01935, PEQU_08308, PEQU_38187, PEQU_09447, PEQU_10885, PEQU_11313, PEQU_05043, PEQU_39138, PEQU_15304, PEQU_34296,
PEQU_41102, PEQU_09085, PEQU_01462, PEQU_38633, PEQU_11174, PEQU_08032, PEQU_13325, PEQU_08300, PEQU_34302, PEQU_04324, PEQU_34712, PEQU_07680, PEQU_12153, PEQU_28874, PEQU_11528, PEQU_09498, PEQU_20788, PEQU_37228, PEQU_40522, PEQU_00754, PEQU_35221, PEQU_14418, PEQU_32177, PEQU_00720, PEQU_06169,
PEQU_18971, PEQU_31132, PEQU_18832, PEQU_16314, PEQU_10500, PEQU_39340, PEQU_12901, PEQU_28658, PEQU_14941, PEQU_42145, PEQU_18564, PEQU_37420, PEQU_05371, PEQU_02101, PEQU_29658, PEQU_32531, PEQU_21139, PEQU_04200, PEQU_00877, PEQU_02616, PEQU_13340, PEQU_08577, PEQU_30801, PEQU_25546, PEQU_20808,
PEQU_19424, PEQU_06302, PEQU_00373, PEQU_36820, PEQU_13015, PEQU_14167, PEQU_23211, PEQU_25688, PEQU_13213, PEQU_11444, PEQU_16238, PEQU_31464, PEQU_38105, PEQU_08305, PEQU_32133, PEQU_42266, PEQU_38344, PEQU_07099, PEQU_00684, PEQU_25752, PEQU_38023, PEQU_41533, PEQU_37657, PEQU_10544, PEQU_16804,
PEQU_02880, PEQU_14550, PEQU_18220, PEQU_37457, PEQU_22418, PEQU_10226, PEQU_08131, PEQU_05746, PEQU_26854, PEQU_02553, PEQU_15112, PEQU_20521, PEQU_40688, PEQU_06011, PEQU_39815, PEQU_15803, PEQU_07642, PEQU_37585, PEQU_20805, PEQU_22946, PEQU_13092, PEQU_01407, PEQU_15535, PEQU_24191, PEQU_01499,
PEQU_37873, PEQU_30614, PEQU_16173, PEQU_20813, PEQU_20434, PEQU_05535, PEQU_20468, PEQU_29741, PEQU_28760, PEQU_26720, PEQU_05389, PEQU_00406, PEQU_13877, PEQU_18039, PEQU_09279, PEQU_23707, PEQU_07555, PEQU_04486, PEQU_25271, PEQU_09837, PEQU_36188, PEQU_04049, PEQU_27377, PEQU_09637, PEQU_10053,
PEQU_13939, PEQU_14703, PEQU_03788, PEQU_38759, PEQU_02102, PEQU_06811, PEQU_17643, PEQU_39454, PEQU_09663, PEQU_15426, PEQU_06616, PEQU_15572, PEQU_39501, PEQU_11303, PEQU_01797, PEQU_00536, PEQU_14387, PEQU_14615, PEQU_09598, PEQU_00835, PEQU_19547, PEQU_32166, PEQU_01527, PEQU_18700, PEQU_17475,
PEQU_02271, PEQU_22281, PEQU_12157, PEQU_20305, PEQU_28528, PEQU_24671, PEQU_02292, PEQU_13875, PEQU_03164, PEQU_32175, PEQU_16026, PEQU_24035, PEQU_08318, PEQU_02027, PEQU_20732, PEQU_34738, PEQU_24469, PEQU_12885, PEQU_10350, PEQU_12588, PEQU_01821, PEQU_08685, PEQU_10546, PEQU_24140, PEQU_10969,
PEQU_01379, PEQU_06512, PEQU_09169, PEQU_25623, PEQU_03212, PEQU_02798, PEQU_37599, PEQU_20126, PEQU_26432, PEQU_28293, PEQU_20275, PEQU_00519, PEQU_34791, PEQU_14316, PEQU_37686, PEQU_08746, PEQU_07620, PEQU_01955, PEQU_23297, PEQU_39660, PEQU_13158, PEQU_15010, PEQU_22590, PEQU_14409, PEQU_24842,
PEQU_18202, PEQU_22060, PEQU_19049, PEQU_19159, PEQU_31463, PEQU_21252, PEQU_15431, PEQU_39618, PEQU_33122, PEQU_02567, PEQU_26355, PEQU_11190, PEQU_10286, PEQU_04554, PEQU_26071, PEQU_31990, PEQU_31791, PEQU_28798, PEQU_17732, PEQU_25483, PEQU_10766, PEQU_19160, PEQU_16303, PEQU_09111, PEQU_27393,
PEQU_13008, PEQU_04408, PEQU_11769, PEQU_08223, PEQU_39079, PEQU_20067, PEQU_06571, PEQU_17357, PEQU_38072, PEQU_32721, PEQU_02354, PEQU_30005, PEQU_20551, PEQU_05605, PEQU_38101, PEQU_03560, PEQU_09908, PEQU_21386, PEQU_39610, PEQU_39473, PEQU_23611, PEQU_24076, PEQU_32889, PEQU_14723, PEQU_05532,
PEQU_03537, PEQU_27086, PEQU_24369, PEQU_15297, PEQU_31948, PEQU_00597, PEQU_03235, PEQU_35534, PEQU_23664, PEQU_13022, PEQU_21154, PEQU_27189, PEQU_22080, PEQU_23642, PEQU_07664, PEQU_27529, PEQU_00048, PEQU_04608, PEQU_41973, PEQU_19413, PEQU_25873, PEQU_06457, PEQU_34707, PEQU_02811, PEQU_25461,
PEQU_02302, PEQU_39651, PEQU_09600, PEQU_06710, PEQU_39124, PEQU_29738, PEQU_01447, PEQU_12042, PEQU_03893, PEQU_22972, PEQU_28218, PEQU_32106, PEQU_03974, PEQU_03660, PEQU_37103, PEQU_03764, PEQU_05073, PEQU_33683, PEQU_28101, PEQU_06453, PEQU_13396, PEQU_08132, PEQU_20536, PEQU_10139, PEQU_15481,
PEQU_02766, PEQU_01711, PEQU_16075, PEQU_12421, PEQU_17436, PEQU_10875, PEQU_25214, PEQU_08450, PEQU_06456, PEQU_11770, PEQU_25157, PEQU_39715, PEQU_10136, PEQU_05504, PEQU_04918, PEQU_16850, PEQU_15567, PEQU_26333, PEQU_12175, PEQU_03784, PEQU_41593, PEQU_17211, PEQU_13287, PEQU_20618, PEQU_19446,
PEQU_40410, PEQU_20352, PEQU_38867, PEQU_06802, PEQU_20790, PEQU_09164, PEQU_29256, PEQU_13309, PEQU_36258, PEQU_41730, PEQU_14554, PEQU_22586, PEQU_07526, PEQU_29167, PEQU_30886, PEQU_20921, PEQU_38490, PEQU_27720, PEQU_16848, PEQU_29013, PEQU_01262, PEQU_29484, PEQU_06994, PEQU_14061, PEQU_38509,
PEQU_24875, PEQU_06578, PEQU_24802, PEQU_40691, PEQU_41004, PEQU_41621, PEQU_05222, PEQU_04586, PEQU_18746, PEQU_41177, PEQU_14537, PEQU_40028, PEQU_31528, PEQU_03206, PEQU_12972, PEQU_20520, PEQU_12622, PEQU_01583, PEQU_27612, PEQU_00539, PEQU_02927, PEQU_03501, PEQU_28315, PEQU_21438, PEQU_24546,
PEQU_08123, PEQU_19437, PEQU_14082, PEQU_18391, PEQU_08625, PEQU_11640, PEQU_39465, PEQU_09227, PEQU_18130, PEQU_10718, PEQU_15451, PEQU_08600, PEQU_03258, PEQU_13850, PEQU_26436, PEQU_14747, PEQU_01591, PEQU_37252, PEQU_10573, PEQU_14520, PEQU_15374, PEQU_15474, PEQU_09626, PEQU_09023, PEQU_06799,
PEQU_09174, PEQU_01836, PEQU_19279, PEQU_14042, PEQU_16539, PEQU_09311, PEQU_04809, PEQU_18591, PEQU_14514, PEQU_04932, PEQU_07781, PEQU_38909, PEQU_17920, PEQU_29653, PEQU_08026, PEQU_00068, PEQU_32400, PEQU_05372, PEQU_33894, PEQU_01196, PEQU_01805, PEQU_41430, PEQU_38573, PEQU_06396, PEQU_16327,
PEQU_15792, PEQU_10535, PEQU_18413, PEQU_15309, PEQU_00871, PEQU_02515, PEQU_30855, PEQU_24839, PEQU_30641, PEQU_15452, PEQU_40463, PEQU_21828, PEQU_07992, PEQU_03557, PEQU_22292, PEQU_20928, PEQU_40333, PEQU_06768, PEQU_00811, PEQU_19703, PEQU_41543, PEQU_11355, PEQU_13632, PEQU_02021, PEQU_08512,
PEQU_20729, PEQU_03719, PEQU_14578, PEQU_01267, PEQU_14043, PEQU_05319, PEQU_37059, PEQU_19999, PEQU_38020, PEQU_10846, PEQU_37521, PEQU_02507, PEQU_09440, PEQU_09209, PEQU_01498, PEQU_11689, PEQU_22782, PEQU_07298, PEQU_38388, PEQU_40622, PEQU_02509, PEQU_04861, PEQU_04053, PEQU_40107, PEQU_28665,
PEQU_40004, PEQU_10389, PEQU_38801, PEQU_06374, PEQU_40654, PEQU_17358, PEQU_17170, PEQU_00004, PEQU_11732, PEQU_04164, PEQU_01006, PEQU_00208, PEQU_00440, PEQU_34109, PEQU_42146, PEQU_08716, PEQU_03359, PEQU_40126, PEQU_18402, PEQU_18099, PEQU_10150, PEQU_41888, PEQU_05098, PEQU_01412, PEQU_00268,
PEQU_21658, PEQU_28495, PEQU_09181, PEQU_29715, PEQU_28944, PEQU_19973, PEQU_22699, PEQU_12369, PEQU_06475, PEQU_42222, PEQU_18545, PEQU_28197, PEQU_04439, PEQU_02618, PEQU_31970, PEQU_16849, PEQU_08372, PEQU_18406, PEQU_14456, PEQU_07889, PEQU_14411, PEQU_06868, PEQU_25549, PEQU_07261, PEQU_01268,
PEQU_04991, PEQU_07221, PEQU_08680, PEQU_01537, PEQU_26940, PEQU_14455, PEQU_35670, PEQU_09731, PEQU_33020, PEQU_06408, PEQU_00783, PEQU_31535, PEQU_28407, PEQU_07028, PEQU_01874, PEQU_39298, PEQU_05747, PEQU_11711, PEQU_23558, PEQU_15561, PEQU_11898, PEQU_02087, PEQU_02912, PEQU_08367, PEQU_26881,
PEQU_38642, PEQU_20125, PEQU_13801, PEQU_09558, PEQU_21900, PEQU_28794, PEQU_29471, PEQU_00691, PEQU_09597, PEQU_41130, PEQU_05565, PEQU_17650, PEQU_07027, PEQU_07576, PEQU_39184, PEQU_14814, PEQU_16252, PEQU_16076, PEQU_16167, PEQU_14784, PEQU_08851, PEQU_10589, PEQU_38861, PEQU_05201, PEQU_29638,
PEQU_22552, PEQU_28107, PEQU_40071, PEQU_03445, PEQU_39477, PEQU_32502, PEQU_13119, PEQU_38085, PEQU_15252, PEQU_21862, PEQU_07969, PEQU_30088, PEQU_16505, PEQU_04510, PEQU_38986, PEQU_03249, PEQU_28285, PEQU_15379, PEQU_30615, PEQU_37437, PEQU_00980, PEQU_34273, PEQU_04139, PEQU_18649, PEQU_37168,
PEQU_31361, PEQU_06701, PEQU_04485, PEQU_13776, PEQU_39622, PEQU_09822, PEQU_25510, PEQU_02671, PEQU_35961, PEQU_22543, PEQU_08703, PEQU_07596, PEQU_08723, PEQU_05337, PEQU_39602, PEQU_17854, PEQU_40841, PEQU_11340, PEQU_06858, PEQU_28749, PEQU_11912, PEQU_19689, PEQU_14958, PEQU_18565, PEQU_17546,
PEQU_22445, PEQU_11330, PEQU_13091, PEQU_34240, PEQU_04417, PEQU_33573, PEQU_15538, PEQU_18695, PEQU_20947, PEQU_23823, PEQU_17526, PEQU_05619, PEQU_29886, PEQU_07236, PEQU_16224, PEQU_02972, PEQU_18690, PEQU_09108, PEQU_41925, PEQU_23966, PEQU_14885, PEQU_29241, PEQU_24374, PEQU_40362, PEQU_25221,
PEQU_16350, PEQU_05055, PEQU_02609, PEQU_01461, PEQU_32954, PEQU_23071, PEQU_15668, PEQU_17003, PEQU_26115, PEQU_15918, PEQU_12156, PEQU_30546, PEQU_28817, PEQU_02442, PEQU_09172, PEQU_11126, PEQU_10684, PEQU_41890, PEQU_36804, PEQU_19494, PEQU_30787, PEQU_05708, PEQU_14711, PEQU_11990, PEQU_36458,
PEQU_11635, PEQU_39871, PEQU_25856, PEQU_39784, PEQU_11302, PEQU_04449, PEQU_31438, PEQU_20408, PEQU_15396, PEQU_16469, PEQU_42150, PEQU_02532, PEQU_41947, PEQU_22826, PEQU_08469, PEQU_32140, PEQU_06124, PEQU_19155, PEQU_05493, PEQU_24942, PEQU_02617, PEQU_10797, PEQU_16001, PEQU_30856, PEQU_02820,
PEQU_01434, PEQU_23712, PEQU_23711, PEQU_04025, PEQU_17573, PEQU_12882, PEQU_37914, PEQU_23251, PEQU_15634, PEQU_30852, PEQU_15479, PEQU_25173, PEQU_09745, PEQU_14796, PEQU_28467, PEQU_06883, PEQU_39460, PEQU_26052, PEQU_02615, PEQU_02608, PEQU_17748, PEQU_07207, PEQU_37973, PEQU_02865, PEQU_04375,
PEQU_38081, PEQU_07980, PEQU_20469, PEQU_10176, PEQU_17884, PEQU_21475, PEQU_27466, PEQU_26906, PEQU_20574, PEQU_19302, PEQU_07628, PEQU_30392, PEQU_23613, PEQU_41160, PEQU_16569, PEQU_32064, PEQU_01837, PEQU_20989, PEQU_40117, PEQU_23174, PEQU_30672, PEQU_02939, PEQU_15594, PEQU_42158, PEQU_16216,
PEQU_03082, PEQU_18074, PEQU_06263, PEQU_18020, PEQU_16089, PEQU_10529, PEQU_38752, PEQU_11889, PEQU_12573, PEQU_42138, PEQU_33993, PEQU_04687, PEQU_13734, PEQU_21256, PEQU_18275, PEQU_02596, PEQU_02822, PEQU_41587, PEQU_00834, PEQU_22626, PEQU_14753, PEQU_15534, PEQU_23276, PEQU_07971, PEQU_03943,
PEQU_14410, PEQU_05190, PEQU_15417, PEQU_10983, PEQU_14245, PEQU_35102, PEQU_01439, PEQU_20455, PEQU_10528, PEQU_05794, PEQU_00876, PEQU_05840, PEQU_32114, PEQU_26143, PEQU_40523, PEQU_14729, PEQU_27084, PEQU_25992, PEQU_21825, PEQU_06680, PEQU_39852, PEQU_24887, PEQU_26444, PEQU_06054, PEQU_10185,
PEQU_39162, PEQU_00301, PEQU_05181, PEQU_14617, PEQU_39798, PEQU_10439, PEQU_08834, PEQU_11312, PEQU_33293, PEQU_07819, PEQU_01317, PEQU_06624, PEQU_17034, PEQU_14202, PEQU_21582, PEQU_09287, PEQU_08677, PEQU_05513, PEQU_10523, PEQU_38611, PEQU_04499, PEQU_15143, PEQU_31256, PEQU_36192, PEQU_01808,
PEQU_11793, PEQU_14817, PEQU_08363, PEQU_37598, PEQU_16811, PEQU_22698, PEQU_26167, PEQU_05362, PEQU_27177, PEQU_12616, PEQU_07744, PEQU_18530, PEQU_05798, PEQU_02603, PEQU_02825, PEQU_01895, PEQU_12462, PEQU_08513, PEQU_12391, PEQU_21161, PEQU_02151, PEQU_13919, PEQU_39516, PEQU_09284, PEQU_05272,
PEQU_20821, PEQU_25660, PEQU_33924, PEQU_05586, PEQU_13407, PEQU_09216, PEQU_19172, PEQU_35491, PEQU_10753, PEQU_05356, PEQU_25810, PEQU_07277, PEQU_25915, PEQU_36713, PEQU_34346, PEQU_23158, PEQU_17619, PEQU_08979, PEQU_13626, PEQU_13321, PEQU_15758, PEQU_29621, PEQU_29946, PEQU_10941, PEQU_10097,
PEQU_10699, PEQU_10989, PEQU_17330, PEQU_13683, PEQU_05961, PEQU_39964, PEQU_34329, PEQU_01761, PEQU_11469, PEQU_23166, PEQU_10868, PEQU_23494, PEQU_08750, PEQU_17234, PEQU_35199, PEQU_01466, PEQU_07098, PEQU_27925, PEQU_25911, PEQU_41609, PEQU_10732, PEQU_18909, PEQU_25569, PEQU_03210, PEQU_32743,
PEQU_13727, PEQU_11771, PEQU_01709, PEQU_13390, PEQU_37003, PEQU_03317, PEQU_41091, PEQU_11903, PEQU_39096, PEQU_05876, PEQU_21844, PEQU_07258, PEQU_06941, PEQU_21280, PEQU_28754, PEQU_21896, PEQU_06364, PEQU_04672, PEQU_28702, PEQU_34629, PEQU_41770, PEQU_18797, PEQU_12486, PEQU_10585, PEQU_16534,
PEQU_00564, PEQU_12770, PEQU_13277, PEQU_13865, PEQU_01072, PEQU_40186, PEQU_18727, PEQU_36202, PEQU_13692, PEQU_19989, PEQU_38878, PEQU_03602, PEQU_41747, PEQU_23408, PEQU_19489, PEQU_40792, PEQU_00890, PEQU_03662, PEQU_04015, PEQU_14203, PEQU_00221, PEQU_39218, PEQU_25456, PEQU_17479, PEQU_30882,
PEQU_05094, PEQU_21496, PEQU_23947, PEQU_17998, PEQU_00892, PEQU_10158, PEQU_20392, PEQU_01657, PEQU_10200, PEQU_16462, PEQU_14510, PEQU_17571, PEQU_11578, PEQU_21342, PEQU_12655, PEQU_20923, PEQU_24044, PEQU_00198, PEQU_10936, PEQU_05642, PEQU_14873, PEQU_08926, PEQU_13377, PEQU_26310, PEQU_01204,
PEQU_12632, PEQU_05717, PEQU_14815, PEQU_10553, PEQU_12174, PEQU_13868, PEQU_37178, PEQU_14348, PEQU_15906, PEQU_15342, PEQU_18098, PEQU_07280, PEQU_12025, PEQU_35340, PEQU_24116, PEQU_03684, PEQU_07335, PEQU_06032, PEQU_38378, PEQU_05804, PEQU_33912, PEQU_10035, PEQU_11449, PEQU_26413, PEQU_13155,
PEQU_39011, PEQU_13019, PEQU_06738, PEQU_30967, PEQU_03567, PEQU_15281, PEQU_28109, PEQU_04957, PEQU_40937, PEQU_14570, PEQU_12775, PEQU_29022, PEQU_00863, PEQU_08838, PEQU_19998
